GDP-alpha-D-mannose biosynthesis in Microbacterium oxydans

Class: Nucleotide-sugar biosynthesis. Proteins placed by automatic annotation (unreviewed entries).

Other members. Genes: RS83_02129 (A0A0F0LAP7)
